Pentose phosphate pathway in Tardiphaga robiniae

Class: Carbohydrate degradation. Proteins placed by automatic annotation (unreviewed entries).

Sub-pathway: D-ribose 5-phosphate from D-ribulose 5-phosphate (non-oxidative stage)
Step 1 of 1: ribose-5-phosphate isomerase (EC 5.3.1.6). Genes: rpiA (A4A58_20505, A0A161R687)
  aldehydo-D-ribose 5-phosphate = D-ribulose 5-phosphate [RHEA:14657]

Sub-pathway: D-glyceraldehyde 3-phosphate and beta-D-fructose 6-phosphate from D-ribose 5-phosphate and D-xylulose 5-phosphate (non-oxidative stage)
Step 2 of 3: transaldolase (EC 2.2.1.2). Genes: tal (A4A58_14780, A0A163XL82)
  D-sedoheptulose 7-phosphate + D-glyceraldehyde 3-phosphate = D-erythrose 4-phosphate + beta-D-fructose 6-phosphate [RHEA:17053]

Sub-pathway: D-ribulose 5-phosphate from D-glucose 6-phosphate (oxidative stage)
Step 1 of 3: glucose-6-phosphate dehydrogenase (NADP(+)) (EC 1.1.1.49); glucose-6-phosphate dehydrogenase [NAD(P)(+)] (EC 1.1.1.363). Genes: zwf (A4A58_14790, A0A163XL99)
  D-glucose 6-phosphate + NADP(+) = 6-phospho-D-glucono-1,5-lactone + NADPH + H(+) [RHEA:15841]
Step 2 of 3: 6-phosphogluconolactonase (EC 3.1.1.31). Genes: pgl (A4A58_14795, A0A163XLB1)
  6-phospho-D-glucono-1,5-lactone + H2O = 6-phospho-D-gluconate + H(+) [RHEA:12556]

Not placed at a step:
Other members. Genes: A4A58_14785 (A0A163XL92)
